Riboflavin biosynthesis in Telmatospirillum siberiense

Class: Cofactor biosynthesis. Proteins placed by automatic annotation (unreviewed entries).

Sub-pathway: 2-hydroxy-3-oxobutyl phosphate from D-ribulose 5-phosphate
Step 1 of 1: 3,4-dihydroxy-2-butanone-4-phosphate synthase (EC 4.1.99.12). Genes: ribB (CWS72_23800, A0A2N3PNR7), ribB (CWS72_05700, A0A2N3PYQ6)
  D-ribulose 5-phosphate = (2S)-2-hydroxy-3-oxobutyl phosphate + formate + H(+) [RHEA:18457]

Sub-pathway: 5-amino-6-(D-ribitylamino)uracil from GTP
Step 1 of 4: GTP cyclohydrolase II (EC 3.5.4.25). Genes: ribA (CWS72_25085, A0A2N3PN14)
  GTP + 4 H2O = 2,5-diamino-6-hydroxy-4-(5-phosphoribosylamino)-pyrimidine + formate + 2 phosphate + 3 H(+) [RHEA:23704]
Step 2 of 4: diaminohydroxyphosphoribosylaminopyrimidine deaminase (EC 3.5.4.26); 5-amino-6-(5-phosphoribosylamino)uracil reductase (EC 1.1.1.193). Genes: ribD (CWS72_05690, A0A2N3PYR4)
  2,5-diamino-6-hydroxy-4-(5-phosphoribosylamino)-pyrimidine + H2O + H(+) = 5-amino-6-(5-phospho-D-ribosylamino)uracil + NH4(+) [RHEA:21868]
  5-amino-6-(5-phospho-D-ribitylamino)uracil + NADP(+) = 5-amino-6-(5-phospho-D-ribosylamino)uracil + NADPH + H(+) [RHEA:17845]

Sub-pathway: riboflavin from 2-hydroxy-3-oxobutyl phosphate and 5-amino-6-(D-ribitylamino)uracil
Step 1 of 2: 6,7-dimethyl-8-ribityllumazine synthase (EC 2.5.1.78). Genes: CWS72_26360 (A0A2N3PMA1), ribH (CWS72_05705, A0A2N3PYR8)
  (2S)-2-hydroxy-3-oxobutyl phosphate + 5-amino-6-(D-ribitylamino)uracil = 6,7-dimethyl-8-(1-D-ribityl)lumazine + phosphate + 2 H2O + H(+) [RHEA:26152]
